D-Amino acid metabolism - Gambusia affinis (western mosquitofish)
KEGG pathway gaf00470
Organism: Gambusia affinis (western mosquitofish) (Eukaryotes > Animals > Fishes > other Teleostei)
Genes are placed on KEGG's reference pathway by orthology. The organism may not use every step.
Class: Metabolism > Metabolism of other amino acids

[Reactions]
  cis-4-Hydroxy-D-proline => 1-Pyrroline-4-hydroxy-2-carboxylate. cis-4-Hydroxy-D-proline + Oxygen <=> 1-Pyrroline-4-hydroxy-2-carboxylate + Hydrogen peroxide (R04221, EC 1.4.3.3). Catalysed by D-amino-acid oxidase: 122828275.
  D-Ornithine => 5-Amino-2-oxopentanoic acid. D-Ornithine + H2O + Oxygen <=> 5-Amino-2-oxopentanoic acid + Ammonia + Hydrogen peroxide (R02457, EC 1.4.3.3). Catalysed by D-amino-acid oxidase: 122828275.
  D-Arginine => 5-Guanidino-2-oxopentanoate. D-Arginine + H2O + Oxygen <=> 5-Guanidino-2-oxopentanoate + Ammonia + Hydrogen peroxide (R02923, EC 1.4.3.3). Catalysed by D-amino-acid oxidase: 122828275.
  D-Aspartate => Oxaloacetate. D-Aspartate + H2O + Oxygen <=> Oxaloacetate + Ammonia + Hydrogen peroxide (R00359, EC 1.4.3.1). Catalysed by D-aspartate oxidase: ddo (122846700).
  D-Glutamine => D-Glutamate. D-Glutamine + H2O <=> D-Glutamate + Ammonia (R01579, EC 3.5.1.2). Catalysed by glutaminase: 122827026, 122839137, gls2b (122834556), glsb (122840008).
  D-Glutamate => 5-Oxo-D-proline. D-Glutamate <=> 5-Oxo-D-proline + H2O (R01583, EC 4.2.1.48). Catalysed by D-glutamate cyclase: dglucy (122845725).
  D-Serine <=> Pyruvate. D-Serine <=> Pyruvate + Ammonia (R00221, EC 4.3.1.18). Catalysed by D-serine ammonia-lyase: zgc:162816 (122840741).
  D-Proline => 1-Pyrroline-2-carboxylate. D-Proline + Oxygen <=> 1-Pyrroline-2-carboxylate + Hydrogen peroxide (R02894, EC 1.4.3.3). Catalysed by D-amino-acid oxidase: 122828275.

[Compounds on the reference map, across all species]
Pyruvate; L-Glutamate; 2-Oxoglutarate; Oxaloacetate; Glycine; L-Alanine; L-Lysine; L-Aspartate; L-Arginine; L-Glutamine; L-Serine; L-Methionine; L-Ornithine; L-Phenylalanine; Acetaldehyde; L-Cysteine; D-Alanine; Putrescine; L-Histidine; L-Proline; Phenylpyruvate; L-Threonine; D-Glutamate; D-Aspartate; 5-Aminopentanoate; 2,5-Dioxopentanoate; D-Ornithine; N-Acetyl-L-glutamate; LL-2,6-Diaminoheptanedioate; meso-2,6-Diaminoheptanedioate; UDP-N-acetylmuramoyl-L-alanyl-D-glutamate; D-Lysine; D-Serine; D-Proline; D-Arginine; D-Cysteine; D-Glutamine; D-Threonine; D-Methionine; D-Alanyl-D-alanine; 5-Amino-2-oxopentanoic acid; Hydroxyproline; 4-Methylthio-2-oxobutanoic acid; Bacitracin; Cadaverine; D-Lombricine; 5-Oxo-D-proline; D-Phenylalanine; N-Phospho-D-lombricine; 6-Amino-2-oxohexanoate; 2-Amino-4-oxopentanoic acid; cis-4-Hydroxy-D-proline; 1-Pyrroline-2-carboxylate; 5-Guanidino-2-oxopentanoate; 5-D-Glutamyl-D-glutamyl-peptide; (2R,4S)-2,4-Diaminopentanoate; O-D-Alanyl-poly(ribitol phosphate); 1-Pyrroline-4-hydroxy-2-carboxylate; D-Alanyl-alanyl-poly(glycerolphosphate); (2R,5S)-2,5-Diaminohexanoate; N-Acetyl-D-phenylalanine; 2-Amino-5-oxohexanoate; Linatine; 2-Oxo-4-hydroxy-5-aminovalerate; Pyrrole-2-carboxylate; D-Histidine; Staphylopine; (2S)-2-Amino-4-{[(1R)-1-carboxy-2-(1H-imidazol-4-yl)ethyl]amino}butanoate; N-Acetyl-D-glutamate

[Related pathways]
  Glycolysis / Gluconeogenesis; Citrate cycle (TCA cycle); Alanine, aspartate and glutamate metabolism; Glycine, serine and threonine metabolism; Cysteine and methionine metabolism; Lysine degradation; Arginine and proline metabolism; Histidine metabolism; Phenylalanine metabolism; Pyruvate metabolism
